MapMan bin: RNA processing > RNA modification > mRNA methylation > N6-methyladenosine demethylation > demethylase (ALKBH9)
Species: Gossypium hirsutum
Database: MapMan bin assignment (PLAZA 5.0)
Identifier: 16.5.8.3.1
Parent bin: RNA processing > RNA modification > mRNA methylation > N6-methyladenosine demethylation

Genes assigned to this bin (4):
- Gohir.A04G127600
- Gohir.A11G175700
- Gohir.D04G172300
- Gohir.D11G183500
